# Cell cycle organisation > mitosis and meiosis > sister chromatid separation > meiosis II spindle orientation > regulatory protein (JASON)

Organism: Secale cereale
Source: MapMan bin assignment (PLAZA 5.0)

Genes assigned to this bin (2):
- GWHGASIY041322
- GWHGASIY031340

Identifier: 13.3.4.6.1
Parent bin: Cell cycle organisation > mitosis and meiosis > sister chromatid separation > meiosis II spindle orientation
